Lipoprotein biosynthesis (N-acyl transfer) in Paramagnetospirillum caucaseum

Class: Protein modification. Proteins placed by automatic annotation (unreviewed entries).

Member: apolipoprotein N-acyltransferase (EC 2.3.1.269). Genes: lnt (H261_14390, M2Z4D5)
  N-terminal S-1,2-diacyl-sn-glyceryl-L-cysteinyl-[lipoprotein] + a glycerophospholipid = N-acyl-S-1,2-diacyl-sn-glyceryl-L-cysteinyl-[lipoprotein] + a 2-acyl-sn-glycero-3-phospholipid + H(+) [RHEA:48228]
